EMBL GEMs Methyloligella halotolerans VKM B 2706: Glutamate metabolism
Organism: Methyloligella halotolerans VKM B 2706
4 reactions and 11 genes.
The model file names no subsystems; reactions are grouped by the subsystem or pathway that their identifiers have in BiGG, VMH, KEGG or MetaCyc, so a group may be only a fragment of its pathway.

1. Glutamine synthetase, EC 6.3.1.2
   ATP + L-Glutamate + Ammonium -> ADP + L-Glutamine + H+ + Phosphate  (cytosol)
   Genes: WP_069094027.1 or WP_069094490.1 or WP_069094491.1 or WP_069095636.1 or WP_069095684.1 or WP_069095708.1 or WP_069096066.1

2. Glutaminase, EC 6.3.5.5
   L-Glutamine + H2O -> L-Glutamate + Ammonium  (cytosol)
   Genes: WP_069096124.1 or WP_083226331.1

3. Glutamate dehydrogenase  NAD, EC 1.4.1.4
   L-Glutamate + H2O + NAD+ -> 2-Oxoglutarate + H+ + NADH + Ammonium  (cytosol)
   Genes: WP_069096299.1

4. Glutamate dehydrogenase (NADP), EC 1.4.1.4
   L-Glutamate + H2O + NADP+ <-> 2-Oxoglutarate + H+ + NADPH + Ammonium  (cytosol)
   Genes: WP_069096174.1 or WP_069096299.1